Pathway: Thiamine metabolism - Aspergillus clavatus
KEGG pathway act00730
Organism: Aspergillus clavatus (Eukaryotes > Fungi > Ascomycetes > Eurotiomycetes)
Derived from the reference map by orthology, which does not show that the pathway is active here.
Class: Metabolism > Metabolism of cofactors and vitamins

Thiamine biosynthesis, pyridoxal-5P => TMP/thiamine/TPP (module M00898, complete in this genome)
1. Glycine + NAD+ => ADP-5-ethyl-4-methylthiazole-2-carboxylate. NAD+ + Glycine + [Protein]-L-cysteine <=> ADP-5-ethyl-4-methylthiazole-2-carboxylate + Nicotinamide + [Protein]-dehydroalanine + 3 H2O (R10685, EC 2.4.2.60). Catalysed by cysteine-dependent adenosine diphosphate thiazole synthase: ACLA_082310.
2. ADP-5-ethyl-4-methylthiazole-2-carboxylate => 2-(2-Carboxy-4-methylthiazol-5-yl)ethyl phosphate. Reaction R10711. No gene is listed for this step.
3. New starting compound: Pyridoxal phosphate => 4-Amino-2-methyl-5-(phosphooxymethyl)pyrimidine. Pyridoxal phosphate + L-Histidine <=> 4-Amino-2-methyl-5-(phosphooxymethyl)pyrimidine (R10686). Catalysed by pyrimidine precursor biosynthesis enzyme: ACLA_002690.
4. 4-Amino-2-methyl-5-(phosphooxymethyl)pyrimidine => 4-Amino-5-hydroxymethyl-2-methylpyrimidine diphosphate. ATP + 4-Amino-2-methyl-5-(phosphooxymethyl)pyrimidine <=> ADP + 4-Amino-5-hydroxymethyl-2-methylpyrimidine diphosphate (R04509, EC 2.7.4.7). Catalysed by hydroxymethylpyrimidine/phosphomethylpyrimidine kinase / thiaminase: ACLA_069750.
5. 4-Amino-5-hydroxymethyl-2-methylpyrimidine diphosphate + 2-(2-Carboxy-4-methylthiazol-5-yl)ethyl phosphate => Thiamin monophosphate. 4-Amino-5-hydroxymethyl-2-methylpyrimidine diphosphate + 2-(2-Carboxy-4-methylthiazol-5-yl)ethyl phosphate <=> Thiamin monophosphate + Diphosphate + CO2 (R10712, EC 2.5.1.3). Catalysed by thiamine-phosphate diphosphorylase / hydroxyethylthiazole kinase: ACLA_080810.
6. Thiamin monophosphate => Thiamine. Thiamin monophosphate + H2O <=> Thiamine + Orthophosphate (R02135, EC 3.1.3.1, 3.1.3.2). Catalysed by alkaline phosphatase: ACLA_091730; acid phosphatase: ACLA_019110, ACLA_031050, ACLA_043950, ACLA_047520, ACLA_085000; low molecular weight phosphotyrosine protein phosphatase: ACLA_092980.
7. Thiamine => Thiamin diphosphate. ATP + Thiamine <=> AMP + Thiamin diphosphate (R00619, EC 2.7.6.2). Catalysed by thiamine pyrophosphokinase: ACLA_007100.

Further reactions
  5-(2-Hydroxyethyl)-4-methylthiazole => 4-Methyl-5-(2-phosphooxyethyl)thiazole. ATP + 5-(2-Hydroxyethyl)-4-methylthiazole <=> ADP + 4-Methyl-5-(2-phosphooxyethyl)thiazole (R04448, EC 2.7.1.50). Catalysed by thiamine-phosphate diphosphorylase / hydroxyethylthiazole kinase: ACLA_080810.
  4-Amino-5-hydroxymethyl-2-methylpyrimidine => 4-Amino-2-methyl-5-(phosphooxymethyl)pyrimidine. ATP + 4-Amino-5-hydroxymethyl-2-methylpyrimidine <=> ADP + 4-Amino-2-methyl-5-(phosphooxymethyl)pyrimidine (R03471, EC 2.7.1.49). Catalysed by hydroxymethylpyrimidine/phosphomethylpyrimidine kinase / thiaminase: ACLA_069750.
  4-Amino-5-hydroxymethyl-2-methylpyrimidine diphosphate + 4-Methyl-5-(2-phosphooxyethyl)thiazole => Thiamin monophosphate. 4-Amino-5-hydroxymethyl-2-methylpyrimidine diphosphate + 4-Methyl-5-(2-phosphooxyethyl)thiazole <=> Diphosphate + Thiamin monophosphate (R03223, EC 2.5.1.3). Catalysed by thiamine-phosphate diphosphorylase / hydroxyethylthiazole kinase: ACLA_080810.
  Thiamin diphosphate => Thiamin triphosphate. Thiamin diphosphate + ADP <=> Thiamin triphosphate + AMP (R11319, EC 2.7.4.3). Catalysed by adenylate kinase: ACLA_027080.
  Thiamine => 4-Amino-5-hydroxymethyl-2-methylpyrimidine + 5-(2-Hydroxyethyl)-4-methylthiazole. Thiamine + H2O <=> 4-Amino-5-hydroxymethyl-2-methylpyrimidine + 5-(2-Hydroxyethyl)-4-methylthiazole + H+ (R02133, EC 3.5.99.2). Catalysed by hydroxymethylpyrimidine/phosphomethylpyrimidine kinase / thiaminase: ACLA_069750.
  4-Amino-5-aminomethyl-2-methylpyrimidine => 4-Amino-5-hydroxymethyl-2-methylpyrimidine. 4-Amino-5-aminomethyl-2-methylpyrimidine + H2O <=> 4-Amino-5-hydroxymethyl-2-methylpyrimidine + Ammonia (R09993, EC 3.5.99.2). Catalysed by hydroxymethylpyrimidine/phosphomethylpyrimidine kinase / thiaminase: ACLA_069750.
  [Enzyme]-cysteine + L-Cysteine => [Enzyme]-S-sulfanylcysteine. [Enzyme]-cysteine + L-Cysteine <=> [Enzyme]-S-sulfanylcysteine + L-Alanine (R07460, EC 2.8.1.7). Catalysed by cysteine desulfurase: ACLA_041730.

Compounds on the reference map, across all species
NAD+; Pyridoxal phosphate; Pyruvate; Glycine; Thiamin diphosphate; L-Tyrosine; L-Cysteine; D-Glyceraldehyde 3-phosphate; Thiamine; Thiamin monophosphate; 4-Amino-5-hydroxymethyl-2-methylpyrimidine; Thiamine acetic acid; Thiamin triphosphate; Aminoimidazole ribotide; 5-(2-Hydroxyethyl)-4-methylthiazole; 4-Methyl-5-(2-phosphooxyethyl)thiazole; 4-Amino-2-methyl-5-(phosphooxymethyl)pyrimidine; 4-Amino-5-hydroxymethyl-2-methylpyrimidine diphosphate; Thiamine aldehyde; 1-Deoxy-D-xylulose 5-phosphate; Iminoglycine; Sulfur-carrier protein; [Enzyme]-cysteine; [Enzyme]-S-sulfanylcysteine; Adenylyl-[sulfur-carrier protein]; Thiocarboxy-[sulfur-carrier protein]; N-Formyl-4-amino-5-aminomethyl-2-methylpyrimidine; 2-[(2R,5Z)-2-Carboxy-4-methylthiazol-5(2H)-ylidene]ethyl phosphate; 2-(2-Carboxy-4-methylthiazol-5-yl)ethyl phosphate; 4-Amino-5-aminomethyl-2-methylpyrimidine; ADP-5-ethyl-4-methylthiazole-2-carboxylate

Modules complete in this genome
  Thiamine biosynthesis, pyridoxal-5P => TMP/thiamine/TPP (M00898)

Related pathways
  Glycolysis / Gluconeogenesis; Purine metabolism; Glycine, serine and threonine metabolism; Cysteine and methionine metabolism; Phenylalanine, tyrosine and tryptophan biosynthesis; Vitamin B6 metabolism
